A KEGG organism pathway
Organism: Micromonospora sp. HM134 (Prokaryotes > Bacteria > Actinomycetota > Micromonospora)
The steps and any description are KEGG's general ones. This genome's genes are matched to them by orthology.

Reaction sequence 1 (genes listed for only part of it)
1) Palmitoyl-CoA => trans-Hexadec-2-enoyl-CoA. Palmitoyl-CoA + FAD <=> trans-Hexadec-2-enoyl-CoA + FADH2 (R01279, EC 1.3.8.7, 1.3.8.8). Catalysed by acyl-CoA dehydrogenase: FJK98_08700, FJK98_30695; long-chain-acyl-CoA dehydrogenase: FJK98_18090.
2) trans-Hexadec-2-enoyl-CoA <=> (S)-3-Hydroxyhexadecanoyl-CoA. (S)-3-Hydroxyhexadecanoyl-CoA <=> trans-Hexadec-2-enoyl-CoA + H2O (R04738, EC 4.2.1.17). Catalysed by enoyl-CoA hydratase: FJK98_06650.
3) (S)-3-Hydroxyhexadecanoyl-CoA <=> 3-Oxopalmitoyl-CoA. Reaction R04737. No gene is listed for this step.
4) 3-Oxopalmitoyl-CoA <=> Tetradecanoyl-CoA + Acetyl-CoA. Tetradecanoyl-CoA + Acetyl-CoA <=> CoA + 3-Oxopalmitoyl-CoA (R03991, EC 2.3.1.16). Catalysed by acetyl-CoA acyltransferase: FJK98_32310, FJK98_08480.
5) Tetradecanoyl-CoA => trans-Tetradec-2-enoyl-CoA. Tetradecanoyl-CoA + FAD <=> trans-Tetradec-2-enoyl-CoA + FADH2 (R03990, EC 1.3.8.7, 1.3.8.8). Catalysed by acyl-CoA dehydrogenase: FJK98_08700, FJK98_30695; long-chain-acyl-CoA dehydrogenase: FJK98_18090.
6) trans-Tetradec-2-enoyl-CoA <=> (S)-3-Hydroxytetradecanoyl-CoA. (S)-3-Hydroxytetradecanoyl-CoA <=> trans-Tetradec-2-enoyl-CoA + H2O (R04740, EC 4.2.1.17). Catalysed by enoyl-CoA hydratase: FJK98_06650.
7) (S)-3-Hydroxytetradecanoyl-CoA <=> 3-Oxotetradecanoyl-CoA. Reaction R04739. No gene is listed for this step.
8) 3-Oxotetradecanoyl-CoA <=> Lauroyl-CoA + Acetyl-CoA. Lauroyl-CoA + Acetyl-CoA <=> CoA + 3-Oxotetradecanoyl-CoA (R03858, EC 2.3.1.16). Catalysed by acetyl-CoA acyltransferase: FJK98_32310, FJK98_08480.
9) Lauroyl-CoA => 2-trans-Dodecenoyl-CoA. Lauroyl-CoA + FAD <=> 2-trans-Dodecenoyl-CoA + FADH2 (R03857, EC 1.3.8.7, 1.3.8.8). Catalysed by acyl-CoA dehydrogenase: FJK98_08700, FJK98_30695; long-chain-acyl-CoA dehydrogenase: FJK98_18090.
10) 2-trans-Dodecenoyl-CoA <=> (S)-3-Hydroxydodecanoyl-CoA. (S)-3-Hydroxydodecanoyl-CoA <=> 2-trans-Dodecenoyl-CoA + H2O (R04170, EC 4.2.1.17). Catalysed by enoyl-CoA hydratase: FJK98_06650.
11) (S)-3-Hydroxydodecanoyl-CoA <=> 3-Oxododecanoyl-CoA. Reaction R04741. No gene is listed for this step.
12) 3-Oxododecanoyl-CoA <=> Decanoyl-CoA + Acetyl-CoA. Decanoyl-CoA + Acetyl-CoA <=> CoA + 3-Oxododecanoyl-CoA (R04742, EC 2.3.1.16). Catalysed by acetyl-CoA acyltransferase: FJK98_32310, FJK98_08480.
13) Decanoyl-CoA => trans-Dec-2-enoyl-CoA. Decanoyl-CoA + FAD <=> trans-Dec-2-enoyl-CoA + FADH2 (R04754, EC 1.3.8.7, 1.3.8.8). Catalysed by acyl-CoA dehydrogenase: FJK98_08700, FJK98_30695; long-chain-acyl-CoA dehydrogenase: FJK98_18090.
14) trans-Dec-2-enoyl-CoA <=> (S)-Hydroxydecanoyl-CoA. (S)-Hydroxydecanoyl-CoA <=> trans-Dec-2-enoyl-CoA + H2O (R04744, EC 4.2.1.17). Catalysed by enoyl-CoA hydratase: FJK98_06650.
15) (S)-Hydroxydecanoyl-CoA <=> 3-Oxodecanoyl-CoA. Reaction R04743. No gene is listed for this step.
16) 3-Oxodecanoyl-CoA <=> Octanoyl-CoA + Acetyl-CoA. Octanoyl-CoA + Acetyl-CoA <=> CoA + 3-Oxodecanoyl-CoA (R03778, EC 2.3.1.16). Catalysed by acetyl-CoA acyltransferase: FJK98_32310, FJK98_08480.
17) Octanoyl-CoA => trans-Oct-2-enoyl-CoA. Octanoyl-CoA + FAD <=> trans-Oct-2-enoyl-CoA + FADH2 (R03777, EC 1.3.8.7, 1.3.8.8). Catalysed by acyl-CoA dehydrogenase: FJK98_08700, FJK98_30695; long-chain-acyl-CoA dehydrogenase: FJK98_18090.
18) trans-Oct-2-enoyl-CoA <=> (S)-3-Hydroxyoctanoyl-CoA. (S)-3-Hydroxyoctanoyl-CoA <=> trans-Oct-2-enoyl-CoA + H2O (R04746, EC 4.2.1.17). Catalysed by enoyl-CoA hydratase: FJK98_06650.
19) (S)-3-Hydroxyoctanoyl-CoA <=> 3-Oxooctanoyl-CoA. Reaction R04745. No gene is listed for this step.
20) 3-Oxooctanoyl-CoA <=> Hexanoyl-CoA + Acetyl-CoA. Hexanoyl-CoA + Acetyl-CoA <=> CoA + 3-Oxooctanoyl-CoA (R04747, EC 2.3.1.16). Catalysed by acetyl-CoA acyltransferase: FJK98_32310, FJK98_08480.
21) Hexanoyl-CoA => trans-Hex-2-enoyl-CoA. Hexanoyl-CoA + FAD <=> trans-Hex-2-enoyl-CoA + FADH2 (R04751, EC 1.3.8.7, 1.3.8.8). Catalysed by acyl-CoA dehydrogenase: FJK98_08700, FJK98_30695; long-chain-acyl-CoA dehydrogenase: FJK98_18090.
22) trans-Hex-2-enoyl-CoA <=> (S)-Hydroxyhexanoyl-CoA. (S)-Hydroxyhexanoyl-CoA <=> trans-Hex-2-enoyl-CoA + H2O (R04749, EC 4.2.1.17). Catalysed by enoyl-CoA hydratase: FJK98_06650.
23) (S)-Hydroxyhexanoyl-CoA <=> 3-Oxohexanoyl-CoA. Reaction R04748. No gene is listed for this step.
24) 3-Oxohexanoyl-CoA <=> Butanoyl-CoA + Acetyl-CoA. Acetyl-CoA + Butanoyl-CoA <=> CoA + 3-Oxohexanoyl-CoA (R01177, EC 2.3.1.16, 2.3.1.9). Catalysed by acetyl-CoA C-acetyltransferase: FJK98_20470, FJK98_26765, FJK98_00930, FJK98_04855; acetyl-CoA acyltransferase: FJK98_32310, FJK98_08480.
25) Butanoyl-CoA => Crotonoyl-CoA. Butanoyl-CoA + FAD <=> FADH2 + Crotonoyl-CoA (R01175, EC 1.3.8.7). Catalysed by acyl-CoA dehydrogenase: FJK98_08700, FJK98_30695.
26) Crotonoyl-CoA <=> (S)-3-Hydroxybutanoyl-CoA. (S)-3-Hydroxybutanoyl-CoA <=> Crotonoyl-CoA + H2O (R03026, EC 4.2.1.17). Catalysed by enoyl-CoA hydratase: FJK98_06650.
27) (S)-3-Hydroxybutanoyl-CoA <=> Acetoacetyl-CoA. Reaction R01975. No gene is listed for this step.
28) Acetoacetyl-CoA <=> Acetyl-CoA. 2 Acetyl-CoA <=> CoA + Acetoacetyl-CoA (R00238, EC 2.3.1.16, 2.3.1.9). Catalysed by acetyl-CoA C-acetyltransferase: FJK98_20470, FJK98_26765, FJK98_00930, FJK98_04855; acetyl-CoA acyltransferase: FJK98_32310, FJK98_08480.

Further reactions
Hexadecanoic acid <=> Palmitoyl-CoA. ATP + Hexadecanoic acid + CoA <=> AMP + Palmitoyl-CoA + Diphosphate (R01280, EC 6.2.1.3). Catalysed by long-chain-fatty-acid---CoA ligase: FJK98_20440, FJK98_24130, FJK98_23615, FJK98_14740, FJK98_20415.
Glutaryl-CoA => Crotonoyl-CoA. Glutaryl-CoA + FAD <=> FADH2 + Crotonoyl-CoA + CO2 (R02487, EC 1.3.8.6). Catalysed by glutaryl-CoA dehydrogenase: FJK98_02870.
Primary alcohol <=> Aldehyde. Primary alcohol + NAD+ <=> Aldehyde + NADH + H+ (R00623, EC 1.1.1.1). Catalysed by acetaldehyde dehydrogenase / alcohol dehydrogenase: adhE (FJK98_30100); alcohol dehydrogenase, propanol-preferring: FJK98_17455.
Aldehyde <=> Fatty acid. Aldehyde + NAD+ + H2O <=> Fatty acid + NADH + H+ (R00631, EC 1.2.1.3). Catalysed by aldehyde dehydrogenase (NAD+): FJK98_04315.

This pathway is Fatty acid degradation - Micromonospora sp. HM134.
KEGG pathway mich00071
Class: Metabolism > Lipid metabolism

Modules complete in this genome
beta-Oxidation, acyl-CoA synthesis (M00086)
